# Chemokine signaling pathway - Acinonyx jubatus (cheetah)
KEGG pathway aju04062
Organism: Acinonyx jubatus (cheetah) (Eukaryotes > Animals > Mammals > Carnivora)
The steps and any description are KEGG's general ones. This genome's genes are matched to them by orthology.
Class: Organismal Systems > Immune system

Inflammatory immune response requires the recruitment of leukocytes to the site of inflammation upon foreign insult. Chemokines are small chemoattractant peptides that provide directional cues for the cell trafficking and thus are vital for protective host response. In addition, chemokines regulate plethora of biological processes of hematopoietic cells to lead cellular activation, differentiation and survival. The chemokine signal is transduced by chemokine receptors (G-protein coupled receptors) expressed on the immune cells. After receptor activation, the alpha- and beta-gamma-subunits of G protein dissociate to activate diverse downstream pathways resulting in cellular polarization and actin reorganization. Various members of small GTPases are involved in this process. Induction of nitric oxide and production of reactive oxygen species are as well regulated by chemokine signal via calcium mobilization and diacylglycerol production.

[Interactions and regulation (reference wiring, genes placed by orthology)]
  CXCL8 group (CXCL8, CXCL9, CXCL10, CXCL11, CXCL12, CXCL13, CXCL16, CXCL14, XCL2, CX3CL1, CCL1, CCL5, CCL17, CCL19, CCL20, CCL21, CCL22, CCL24, CCL25, CCL26, CCL27, CCL28, 113599163 [CXCL1_2_3], 113599166 [CXCL1_2_3], 106981794 [CXCL5_6], 106981766 [PPBP], 106981777 [PF4], 106987562 [CCL2], 106980415 [CCL4], 106987560 [CCL7], 106987563 [CCL8], 106987561 [CCL13], 106980413 [CCL15_23]) activates CXCR2 group (CXCR2, CXCR3, CXCR4, CXCR5, CXCR6, XCR1, CX3CR1, CCR8, CCR6, CCR9, CCR4, CCR7, CCR5, CCR10, 106970076 [CXCR1], 106969042 [CCR2], 106969045 [CCR1], 106969178 [CCR3]) by binding.
  CXCR2 group activates JAK2/JAK3 and GNAI3/GNAI1.
  CXCR2 group is linked to GNAQ (relation type not given).
  JAK2/JAK3 activates STAT1 group (STAT1, STAT2, STAT3, STAT5B) by phosphorylation.
  GNAI3/GNAI1 inhibits ADCY1 group (ADCY1, ADCY2, ADCY3, ADCY4, ADCY5, ADCY6, ADCY7, ADCY8, ADCY9).
  GNAI3/GNAI1 activates LYN group (LYN, HCK, FGR, SRC).
  GNAI3/GNAI1 dissociates from GNB1 group (GNB1, GNB2, GNB3, GNB4, GNB5, GNG2, GNG3, GNG4, GNG5, GNG7, GNG8, GNG10, GNG11, GNG12, GNG14, GNG13, GNGT1, GNGT2, 113593204 [GNG3], 106970626 [GNG5]).
  ADCY1 group activates PRKACB/PRKACA via 3',5'-Cyclic AMP.
  GNB1 group activates PREX1, PIK3CA group (PIK3CA, PIK3CB, PIK3CD, PIK3R2, PIK3R3, PIK3R1) and PLCB2 group (PLCB2, PLCB4, PLCB1, PLCB3, PLCG1, PLCG2).
  PIK3CA group indirectly activates HRAS/KRAS/NRAS and PRKCZ.
  PIK3CA group activates AKT3/AKT2/AKT1 and PREX1 via Phosphatidylinositol-3,4,5-trisphosphate.
  PIK3CA group activates ITK.
  PIK3CA group activates PTK2 by phosphorylation.
  PRKCZ activates MAPK3/MAPK1.
  HRAS/KRAS/NRAS activates RAF1/BRAF.
  RAF1/BRAF activates MAP2K1 by phosphorylation.
  MAP2K1 activates MAPK3/MAPK1 by phosphorylation.
  PREX1 activates RAC1/RAC2/RAC3.
  RAC1/RAC2/RAC3 indirectly activates PAK1.
  AKT3/AKT2/AKT1 acts indirectly on CHUK/IKBKB/IKBKG (phosphorylation).
  AKT3/AKT2/AKT1 inhibits GSK3A/GSK3B and FOXO3 by phosphorylation.
  CHUK/IKBKB/IKBKG phosphorylates NFKBIA/NFKBIB.
  NFKBIA/NFKBIB dissociates from NFKB1/RELA.
  ITK activates VAV1/VAV3/VAV2.
  VAV1/VAV3/VAV2 activates RAC1/RAC2/RAC3 and RHOA.
  VAV1/VAV3/VAV2 indirectly activates CDC42/106972835 [CDC42].
  CDC42/106972835 [CDC42] activates PAK1, WAS and the complex of PARD3 + PRKCZ + TIAM1.
  RHOA activates ROCK1/ROCK2.
  PTK2 activates PXN by phosphorylation.
  PTK2 binds BCAR1.
  BCAR1 binds CRK/CRKL.
  PLCB2 group activates D-myo-Inositol 1,4,5-trisphosphate.
  PLCB2 group activates PRKCB/PRKCD via Diacylglycerol.
  PRKCB/PRKCD indirectly activates NCF1 and PTK2B.
  PTK2B activates the complex of PTK2 + CRK/CRKL + BCAR1 + PXN.
  LYN group activates SHC1 group (SHC1, SHC2, SHC3, SHC4) and ITK.
  LYN group activates PIK3CA group, the complex of DOCK2 + ELMO1, PTK2B and PTK2 by phosphorylation.
  LYN group is linked to PIK3CG/PIK3R6/PIK3R5 (relation type not given).
  SHC1 group binds GRB2.
  GRB2 binds SOS1/SOS2.
  SOS1/SOS2 indirectly activates HRAS/KRAS/NRAS.
  PIK3CG/PIK3R6/PIK3R5 is linked to Phosphatidylinositol-3,4,5-trisphosphate (relation type not given).
  PIK3CG/PIK3R6/PIK3R5 is linked to ITK, PTK2, HRAS/KRAS/NRAS and PRKCZ (relation type not given).
  The complex of DOCK2 + ELMO1 activates RAC1/RAC2/RAC3.
  PTK2B binds PXN and CRK/CRKL.
  GNAQ is linked to PLCB2 group (relation type not given).
  GRK7 group (GRK7, GRK1, GRK2, GRK3, GRK5, GRK6, GRK4) phosphorylates CXCR2 group.
  TIAM1 activates RAC1/RAC2/RAC3.
  ARRB2/ARRB1 binds CXCR2 group.
  Diacylglycerol indirectly activates RASGRP2.
  RASGRP2 activates RAP1A/RAP1B.
  RAP1A/RAP1B indirectly activates CDC42/106972835 [CDC42].
  Calcium cation indirectly activates RASGRP2.
  Calcium cation activates PRKCB/PRKCD.

[Genes]
  GRK7 (106981975): rhodopsin kinase GRK7 isoform X1 [K00909; EC 2.7.11.14]
  GRK1 (106986706): rhodopsin kinase GRK1 [K00909; EC 2.7.11.14]
  GRK2 (106971185): beta-adrenergic receptor kinase 1 isoform X1 [K00910; EC 2.7.11.15]
  GRK3 (106982294): beta-adrenergic receptor kinase 2 isoform X1 [K00910; EC 2.7.11.15]
  PIK3CA (106973880): phosphatidylinositol 4,5-bisphosphate 3-kinase catalytic subunit alpha isoform [K00922; EC 2.7.1.153]
  PIK3CB (106984265): phosphatidylinositol 4,5-bisphosphate 3-kinase catalytic subunit beta isoform isoform X1 [K00922; EC 2.7.1.153]
  PIK3CD (106984896): phosphatidylinositol 4,5-bisphosphate 3-kinase catalytic subunit delta isoform isoform X1 [K00922; EC 2.7.1.153]
  PLCG1 (106974495): 1-phosphatidylinositol 4,5-bisphosphate phosphodiesterase gamma-1 isoform X1 [K01116; EC 3.1.4.11]
  BAD (106981699): Bcl-2-antagonist of cell death [K02158]
  NFKB1 (106984704): nuclear factor NF-kappa-B p105 subunit [K02580]
  NFKBIB (106988322): NF-kappa-B inhibitor beta [K02581]
  PIK3R2 (106969150): phosphatidylinositol 3-kinase regulatory subunit beta [K02649]
  PIK3R3 (106973297): LOW QUALITY PROTEIN: phosphatidylinositol 3-kinase regulatory subunit gamma [K02649]
  PIK3R1 (106976917): phosphatidylinositol 3-kinase regulatory subunit alpha isoform X2 [K02649]
  HRAS (106987957): GTPase HRas isoform X1 [K02833]
  GSK3B (106968274): glycogen synthase kinase-3 beta isoform X2 [K03083; EC 2.7.11.26]
  SOS1 (106978987): son of sevenless [K03099]
  SOS2 (106989073): son of sevenless [K03099]
  106970076: C-X-C chemokine receptor type 2 [K04175]
  106969045: C-C chemokine receptor type 1-like [K04176]
  106969042: C-C chemokine receptor type 2 [K04177]
  106969178: C-C chemokine receptor type 3 [K04178]
  CCR4 (106989283): C-C chemokine receptor type 4 [K04179]
  CCR5 (106969043): C-C chemokine receptor type 5 [K04180]
  CCR6 (106985027): C-C chemokine receptor type 6 isoform X2 [K04181]
  CCR7 (106980549): C-C chemokine receptor type 7 [K04182]
  CCR8 (106966718): C-C chemokine receptor type 8 [K04183]
  CCR9 (106969047): C-C chemokine receptor type 9 [K04184]
  CCR10 (113596280): C-C chemokine receptor type 10 [K04185]
  CXCR3 (113597471): C-X-C chemokine receptor type 3 [K04188]
  CXCR4 (106969444): C-X-C chemokine receptor type 4 [K04189]
  CXCR5 (106983914): C-X-C chemokine receptor type 5 [K04190]
  CXCR6 (106969048): C-X-C chemokine receptor type 6 [K04191]
  CX3CR1 (106966656): CX3C chemokine receptor 1 isoform X2 [K04192]
  XCR1 (106969179): chemokine XC receptor 1 [K04193]
  PARD3 (106967346): partitioning defective protein 3 [K04237]
  PRKACB (106973352): cAMP-dependent protein kinase catalytic subunit beta isoform X1 [K04345; EC 2.7.11.11]
  PRKACA (106985791): cAMP-dependent protein kinase catalytic subunit alpha isoform X1 [K04345; EC 2.7.11.11]
  GNG12 (106985197): guanine nucleotide-binding protein G(I)/G(S)/G(O) subunit gamma-12 [K04347]
  GNG14 (113596552): putative guanine nucleotide-binding protein G(I)/G(S)/G(O) subunit gamma-14 isoform X3 [K04347]
  RAP1A (106969628): Ras-related protein Rap-1A [K04353]
  GRB2 (106987795): growth factor receptor-bound protein 2 isoform X1 [K04364]
  BRAF (106970441): serine/threonine-protein kinase B-raf isoform X1 [K04365; EC 2.7.11.1]
  RAF1 (106977129): RAF proto-oncogene serine/threonine-protein kinase isoform X1 [K04366; EC 2.7.11.1]
  MAP2K1 (106980282): dual specificity mitogen-activated protein kinase kinase 1 isoform X2 [K04368; EC 2.7.12.2]
  MAPK3 (106969232): mitogen-activated protein kinase 3 isoform X2 [K04371; EC 2.7.11.24]
  MAPK1 (106990008): mitogen-activated protein kinase 1 [K04371; EC 2.7.11.24]
  RAC1 (106982604): ras-related C3 botulinum toxin substrate 1 isoform X2 [K04392]
  106972835: cell division control protein 42 homolog [K04393]
  CDC42 (106977652): cell division control protein 42 homolog isoform X1 [K04393]
  PAK1 (106976449): serine/threonine-protein kinase PAK 1 [K04409; EC 2.7.11.1]
  CRK (106983188): C-crk adapter molecule crk [K04438]
  CRKL (106989988): C-crk adapter molecule crk [K04438]
  ARRB2 (106972493): beta-arrestin-2 isoform X7 [K04439]
  ARRB1 (106977969): beta-arrestin-1 isoform X5 [K04439]
  JAK2 (106968145): tyrosine-protein kinase JAK2 isoform X1 [K04447; EC 2.7.10.2]
  AKT3 (106975558): RAC-gamma serine/threonine-protein kinase isoform X2 [K04456; EC 2.7.11.1]
  AKT2 (106979622): RAC-beta serine/threonine-protein kinase isoform X1 [K04456; EC 2.7.11.1]
  AKT1 (106985046): RAC-alpha serine/threonine-protein kinase [K04456; EC 2.7.11.1]
  CHUK (106966935): inhibitor of nuclear factor kappa-B kinase subunit alpha isoform X1 [K04467; EC 2.7.11.10]
  RHOA (106979239): transforming protein RhoA [K04513]
  ROCK1 (106970030): rho-associated protein kinase 1 isoform X1 [K04514; EC 2.7.11.39]
  GNB1 (106984654): guanine nucleotide-binding protein G(I)/G(S)/G(T) subunit beta-1 [K04536]
  GNB2 (106987417): guanine nucleotide-binding protein G(I)/G(S)/G(T) subunit beta-2 [K04537]
  GNB4 (106973885): guanine nucleotide-binding protein subunit beta-4 [K04538]
  GNB5 (106967264): guanine nucleotide-binding protein subunit beta-5 isoform X1 [K04539]
  GNG3 (106981725): guanine nucleotide-binding protein G(I)/G(S)/G(O) subunit gamma-3 [K04540]
  113593204: guanine nucleotide-binding protein G(I)/G(S)/G(O) subunit gamma-3-like [K04540]
  GNG4 (106982557): guanine nucleotide-binding protein G(I)/G(S)/G(O) subunit gamma-4 isoform X3 [K04541]
  106970626: LOW QUALITY PROTEIN: guanine nucleotide-binding protein G(I)/G(S)/G(O) subunit gamma-5 [K04542]
  GNG5 (106973348): guanine nucleotide-binding protein G(I)/G(S)/G(O) subunit gamma-5 [K04542]
  GNG7 (106989697): guanine nucleotide-binding protein G(I)/G(S)/G(O) subunit gamma-7 [K04543]
  GNG8 (113593434): guanine nucleotide-binding protein G(I)/G(S)/G(O) subunit gamma-8 [K04544]
  GNG10 (113592841): guanine nucleotide-binding protein G(I)/G(S)/G(O) subunit gamma-10 [K04545]
  GNG11 (106969997): guanine nucleotide-binding protein G(I)/G(S)/G(O) subunit gamma-11 [K04546]
  GNG13 (106977369): guanine nucleotide-binding protein G(I)/G(S)/G(O) subunit gamma-13 isoform X1 [K04547]
  GNGT1 (106969996): guanine nucleotide-binding protein G(T) subunit gamma-T1 [K04548]
  GNGT2 (106985188): guanine nucleotide-binding protein G(I)/G(S)/G(O) subunit gamma-T2 isoform X1 [K04549]
  GNAI3 (106977809): guanine nucleotide-binding protein G(i) subunit alpha-3 [K04630]
  GNAI1 (106982494): guanine nucleotide-binding protein G(i) subunit alpha-1 [K04630]
  GNAQ (106975317): guanine nucleotide-binding protein G(q) subunit alpha [K04634]
  STAT3 (106972608): signal transducer and activator of transcription 3 isoform X1 [K04692]
  NFKBIA (106965509): NF-kappa-B inhibitor alpha [K04734]
  RELA (106971136): transcription factor p65 [K04735]
  CXCR2 (106970115): C-X-C chemokine receptor type 2 isoform X1 [K05050]
  106981777: platelet factor 4 [K05407]
  CXCL9 (106981668): C-X-C motif chemokine 9 [K05416]
  113599163: growth-regulated alpha protein-like [K05505]
  113599166: growth-regulated alpha protein-like isoform X2 [K05505]
  106981794: C-X-C motif chemokine 5/6 [K05506]
  XCL2 (106966253): C motif chemokine [K05507]
  CX3CL1 (106977038): C-X3-C motif chemokine 1 [K05508]
  106987560: C-C motif chemokine 7 [K05509]
  106980413: C-C motif chemokine 15/23 [K05511]
  CCL19 (106975689): C-C motif chemokine 19 [K05512]
  CCL28 (106967125): C-C motif chemokine 28 [K05513]
  CCL1 (106987558): C-C motif chemokine 1 [K05514]
  SRC (106974507): proto-oncogene tyrosine-protein kinase Src isoform X1 [K05704; EC 2.7.10.2]
  PTK2 (106984404): focal adhesion kinase 1 isoform X6 [K05725; EC 2.7.10.2]
  BCAR1 (106989704): breast cancer anti-estrogen resistance 1 [K05726]
  VAV1 (106970805): guanine nucleotide exchange factor VAV [K05730]
  VAV3 (106974247): guanine nucleotide exchange factor VAV [K05730]
  VAV2 (106988256): guanine nucleotide exchange factor VAV [K05730]
  TIAM1 (106977842): T-lymphoma invasion and metastasis-inducing protein 1 [K05731]
  WAS (106970863): actin nucleation-promoting factor WAS [K05747]
  PXN (106971693): paxillin [K05760]
  LYN (106982528): tyrosine-protein kinase Lyn isoform X3 [K05854; EC 2.7.10.2]
  PLCB2 (106968579): 1-phosphatidylinositol 4,5-bisphosphate phosphodiesterase beta-2 isoform X1 [K05858; EC 3.1.4.11]
  PLCB4 (106976431): 1-phosphatidylinositol 4,5-bisphosphate phosphodiesterase beta-4 isoform X1 [K05858; EC 3.1.4.11]
  PLCB1 (106976432): 1-phosphatidylinositol 4,5-bisphosphate phosphodiesterase beta-1 isoform X1 [K05858; EC 3.1.4.11]
  PLCB3 (106981698): 1-phosphatidylinositol 4,5-bisphosphate phosphodiesterase beta-3 isoform X1 [K05858; EC 3.1.4.11]
  PLCG2 (106984018): 1-phosphatidylinositol 4,5-bisphosphate phosphodiesterase gamma-2 isoform X1 [K05859; EC 3.1.4.11]
  PTK2B (106973108): protein-tyrosine kinase 2-beta isoform X2 [K05871; EC 2.7.10.2]
  PRKCD (106987049): protein kinase C delta type [K06068; EC 2.7.11.13]
  SHC1 (106988382): SHC-transforming protein 1 isoform X1 [K06279]
  IKBKB (106990012): inhibitor of nuclear factor kappa-B kinase subunit beta isoform X1 [K07209; EC 2.7.11.10]
  IKBKG (106988817): inhibitor of nuclear factor kappa-B kinase subunit gamma [K07210]
  ITK (106967681): tyrosine-protein kinase ITK/TSK [K07363; EC 2.7.10.2]
  GNB3 (106965344): guanine nucleotide-binding protein G(I)/G(S)/G(T) subunit beta-3 [K07825]
  GNG2 (106981966): guanine nucleotide-binding protein G(I)/G(S)/G(O) subunit gamma-2 [K07826]
  KRAS (106968778): GTPase KRas isoform X1 [K07827]
  NRAS (106969596): GTPase NRas [K07828]
  RAP1B (106966345): ras-related protein Rap-1b [K07836]
  RAC2 (106981077): Ras-related C3 botulinum toxin substrate 2 [K07860]
  RAC3 (106986311): Ras-related C3 botulinum toxin substrate 3 [K07861]
  NCF1 (106977527): neutrophil cytosol factor 1 isoform X1 [K08011]
  ADCY1 (106968223): adenylate cyclase type 1 [K08041; EC 4.6.1.1]
  ADCY2 (106971248): adenylate cyclase type 2 isoform X1 [K08042; EC 4.6.1.1]
  ADCY3 (106989109): adenylate cyclase type 3 isoform X1 [K08043; EC 4.6.1.1]
  ADCY4 (106987869): adenylate cyclase type 4 isoform X5 [K08044; EC 4.6.1.1]
  ADCY5 (106984082): adenylate cyclase type 5 isoform X1 [K08045; EC 4.6.1.1]
  ADCY6 (106969297): adenylate cyclase type 6 isoform X1 [K08046; EC 4.6.1.1]
  ADCY7 (106985835): adenylate cyclase type 7 isoform X4 [K08047; EC 4.6.1.1]
  ADCY8 (106976879): adenylate cyclase type 8 isoform X1 [K08048; EC 4.6.1.1]
  ADCY9 (106978803): adenylate cyclase type 9 [K08049; EC 4.6.1.1]
  GRK5 (106969373): G protein-coupled receptor kinase 5 isoform X1 [K08291; EC 2.7.11.16]
  GRK6 (106975413): G protein-coupled receptor kinase 6 [K08291; EC 2.7.11.16]
  GRK4 (106978855): G protein-coupled receptor kinase 4 isoform X1 [K08291; EC 2.7.11.16]
  GSK3A (106987692): glycogen synthase kinase-3 alpha [K08822; EC 2.7.11.26]
  FGR (106977542): tyrosine-protein kinase Fgr [K08891; EC 2.7.10.2]
  HCK (106974647): tyrosine-protein kinase HCK [K08893; EC 2.7.10.2]
  FOXO3 (106986643): forkhead box protein O3 isoform X1 [K09408]
  106981766: platelet basic protein [K10029]
  CXCL8 (106982166): interleukin 8 [K10030]
  CXCL12 (106972104): C-X-C motif chemokine 12 [K10031]
  CXCL13 (106976910): C-X-C motif chemokine 13 [K10032]
  CXCL14 (106989164): C-X-C motif chemokine 14 [K10033]
  CXCL16 (106972401): C-X-C motif chemokine 16 [K10035]
  JAK3 (106969157): tyrosine-protein kinase JAK3 [K11218; EC 2.7.10.2]
  STAT1 (106979712): signal transducer and activator of transcription 1 [K11220]
  STAT2 (106986878): signal transducer and activator of transcription 2 [K11221]
  STAT5B (106972565): signal transducer and activator of transcription 5B isoform X1 [K11224]
  RASGRP2 (106981708): RAS guanyl-releasing protein 2 [K12361]
  PREX1 (106984466): phosphatidylinositol-3,4,5-trisphosphate-dependent Rac exchanger 1 protein [K12365]
  ELMO1 (106968649): engulfment and cell motility protein 1 [K12366]
  DOCK2 (106969263): dedicator of cytokinesis protein 2 [K12367]
  CCL5 (106980412): C-C motif chemokine 5 [K12499]
  CXCL10 (106982115): C-X-C motif chemokine 10 [K12671]
  CXCL11 (106981971): C-X-C motif chemokine 11 [K12672]
  106980415: C-C motif chemokine 4 [K12964]
  CCL25 (113596569): C-C motif chemokine 25 [K13072]
  106987562: C-C motif chemokine 2 [K14624]
  CCL20 (106972301): C-C motif chemokine 20 [K14625]
  CCL21 (106975664): C-C motif chemokine 21 [K16062]
  106987561: C-C motif chemokine 13 [K16595]
  106987563: C-C motif chemokine 8 [K16596]
  CCL27 (106975675): C-C motif chemokine 27 [K16598]
  ROCK2 (106977263): rho-associated protein kinase 2 isoform X1 [K17388; EC 2.7.11.39]
  SHC2 (106978092): SHC-transforming protein 2 isoform X1 [K17447]
  SHC3 (106987970): SHC-transforming protein 3 [K17448]
  SHC4 (106967221): SHC-transforming protein 4 isoform X1 [K17449]
  PRKCZ (106984642): protein kinase C zeta type isoform X1 [K18952; EC 2.7.11.13]
  PRKCB (106970449): protein kinase C beta type isoform X1 [K19662; EC 2.7.11.13]
  CCL17 (106977019): C-C motif chemokine 17 [K21083]
  CCL22 (106977018): C-C motif chemokine 22 [K21095]
  CCL26 (106980715): C-C motif chemokine 26 [K21096]
  CCL24 (106980712): C-C motif chemokine 24 [K21097]
  PIK3CG (106987833): phosphatidylinositol 4,5-bisphosphate 3-kinase catalytic subunit gamma isoform isoform X1 [K21289; EC 2.7.1.153]
  PIK3R6 (106972459): phosphoinositide 3-kinase regulatory subunit 6 isoform X1 [K21290]
  PIK3R5 (106972460): phosphoinositide 3-kinase regulatory subunit 5 isoform X1 [K21290]
